# ABC transporters - Oleiharenicola sp. Vm1
KEGG pathway olv02010
Organism: Oleiharenicola sp. Vm1 (Prokaryotes > Bacteria > Verrucomicrobiota > Oleiharenicola)
Derived from the reference map by orthology, which does not show that the pathway is active here.
Only part of this genome's gene assignments is listed here.
Class: Environmental Information Processing > Membrane transport

Interactions and regulation (reference wiring, genes placed by orthology)
Key: -> activation, -| inhibition, => induced expression, =| repressed expression, --- binding, -+- dissociation, ..> indirect effect, -/- lost interaction, ... state change.
Orthophosphate is linked to pstC (relation type not given)
Lipopolysaccharide is linked to lptB (relation type not given)
L-Arabinose is linked to araH (relation type not given)

Genes
pstC (ACMYLB_16145): phosphate transport system permease protein [K02037]
lptB (ACMYLB_09595): lipopolysaccharide export system ATP-binding protein [K06861; EC 7.5.2.5]
araH (ACMYLB_12920): L-arabinose transport system permease protein [K10538]
